Organism: Arthrobacter globiformis NBRC 12137. Proteins placed by automatic annotation (unreviewed entries).

Sub-pathway: GDP-L-fucose from GDP-alpha-D-mannose
Step 2 of 2: GDP-L-fucose synthase (EC 1.1.1.271). Genes: fcl (ARGLB_064_00940, H0QND0)
  GDP-beta-L-fucose + NADP(+) = GDP-4-dehydro-alpha-D-rhamnose + NADPH + H(+) [RHEA:18885]

Pathway: GDP-L-fucose biosynthesis via de novo pathway (nucleotide-sugar biosynthesis) in Arthrobacter globiformis NBRC 12137.
